RNA processing > RNA export > TREX/THO ribonucleoparticle (RNP) trafficking complex > regulatory protein (MOS11) of helicase activity
Chenopodium quinoa, MapMan bin assignment (MapMan store resource 546)

Identifier: 16.3.2.4
Parent bin: RNA processing > RNA export > TREX/THO ribonucleoparticle (RNP) trafficking complex

Genes assigned to this bin (2):
- aur62040509-ra
- aur62042912-ra
